223184.29 (emmamglass/ProbioticsAndWomensHealth): Nicotinate and nicotinamide metabolism
Organism: Kocuria marina
17 reactions and 22 genes.
The model file names no subsystems; reactions are grouped by the subsystem or pathway that their identifiers have in BiGG, VMH, KEGG or MetaCyc, so a group may be only a fragment of its pathway.
Identifiers like kod:HBK84_04560 are KEGG genes, often of other species, which seem to stand in for this genome's matching genes.

- H2O + NAD -> AMP + 2 H+ + Nicotinamide ribonucleotide in the cytosol. NAD diphosphatase (EC 3.6.1.22, 3.6.1.9), encoded by kod:HBK84_04560.
- Nicotinamide ribonucleotide + H2O <-> Phosphate + N-Ribosylnicotinamide in the cytosol. Nicotinamide ribonucleotide phosphohydrolase (EC 3.1.3.5), encoded by krh:KRH_22180 or mlv:CVS47_01529 or scya:EJ357_42125 or rter:IDM49_10955 or bana:BARAN1_0251.
- N-Ribosylnicotinamide + Phosphate <-> H+ + Nicotinamide + Ribose 1-phosphate in the cytosol. N-Ribosylnicotinamide:orthophosphate ribosyltransferase (EC 2.4.2.1), encoded by kii:KocCE7_09165.
- Nicotinamide + H2O <-> NH3 + Niacin in the cytosol. Nicotinamidase (EC 3.5.1.19, 3.5.1.4), encoded by kod:HBK84_05140.
- Nicotinate D-ribonucleoside + Phosphate <-> H+ + Niacin + Ribose 1-phosphate in the cytosol. Nicotinate D-ribonucleoside:orthophosphate ribosyltransferase (EC 2.4.2.1), encoded by kii:KocCE7_09165.
- PPi + Nicotinate ribonucleotide <-> PRPP + Niacin in the cytosol. Nicotinate Phosphoribosyltransferase (EC 2.4.2.11), encoded by kii:KocCE7_04965 or aaxa:NCTC10138_01451.
- ATP + Nicotinamide ribonucleotide <-> NAD + PPi in the cytosol. Atp:Nicotinamide-Nucleotide Adenylyltransferase, Nucleus (EC 2.7.7.1, 2.7.7.18), encoded by mul:MUL_3692 or krh:KRH_11360.
- H2O + Nicotinamide ribonucleotide <-> NH3 + Nicotinate ribonucleotide in the cytosol. Nicotinamide-D-ribonucleotide amidohydrolase (EC 3.5.1.42), encoded by kod:HBK84_08460.
- H2O + Nicotinate ribonucleotide -> Phosphate + Nicotinate D-ribonucleoside in the cytosol. Nicotinate D-ribonucleotide phosphohydrolase (EC 3.1.3.5), encoded by krh:KRH_22180 or mlv:CVS47_01529 or scya:EJ357_42125 or rter:IDM49_10955 or bana:BARAN1_0251.
- Deamido-NAD + H2O <-> AMP + 2 H+ + Nicotinate ribonucleotide in the cytosol. Deamino-NAD+ nucleotidohydrolase (EC 3.6.1.22, 3.6.1.9), encoded by kod:HBK84_04560.
- ATP + Nicotinate ribonucleotide -> PPi + Deamido-NAD in the cytosol. Atp:Nicotinamide-Nucleotide Adenylyltransferase, Nucleus (EC 2.7.7.1, 2.7.7.18), encoded by mul:MUL_3692 or krh:KRH_11360.
- ATP + NH3 + Deamido-NAD -> NAD + PPi + AMP + 2 H+ in the cytosol. Nad(+) Synthetase (EC 6.3.1.5, 6.3.5.1), encoded by krh:KRH_01690.
- 4-(6-Hydroxypyridin-3-yl)-4-oxobutanoate + H2O <-> 2,5-Dihydroxypyridine + 4-Oxobutanoate in the cytosol. 6-hydroxy-3-succinoylpyridine hydrolase (EC 3.7.1.-), encoded by ppud:DW66_0394.
- ATP + NAD <-> NADP + ADP + H+ in the cytosol. Rxnbwi-19.X (EC 2.7.1.23), encoded by actn:L083_6440 or krh:KRH_15380 or afs:AFR_33235.
- Maleate + NH3 <-> Maleamate + H2O in the cytosol. Maleamate Amidohydrolase (EC 3.5.1.107), encoded by arz:AUT26_17210.
- O2 + L-Aspartate -> Iminoaspartate + H2O2 in the cytosol. L-Aspartate Oxidase (EC 1.4.3.16), encoded by kii:KocCE7_00235.
- Glycerone-phosphate + Iminoaspartate -> 2 H2O + Phosphate + H+ + Quinolinate in the cytosol. Quinolinate Synthase (EC 2.5.1.72), encoded by kod:HBK84_00255 or saga:M5M_19155.